Bacterial chemotaxis - Hafnia paralvei
KEGG pathway hpar02030
Organism: Hafnia paralvei (Prokaryotes > Bacteria > Enterobacteria > Hafnia)
Genes are placed on KEGG's reference pathway by orthology. The organism may not use every step.
Only part of this genome's gene assignments is listed here.
Class: Cellular Processes > Cell motility

Interactions and regulation (reference wiring, genes placed by orthology)
  Key: -> activation, -| inhibition, => induced expression, =| repressed expression, --- binding, -+- dissociation, ..> indirect effect, -/- lost interaction, ... state change.
  AL518_16760 [cheA] -> AL518_16735 [cheB] (phosphorylation)
  AL518_16735 [cheB] -> AL518_14755 [mcp]/AL518_16745 [tap] (demethylation, inhibition)
  AL518_14755 [mcp]/AL518_16745 [tap] -> the complex of AL518_16755 [cheW] + AL518_16760 [cheA]
  AL518_16740 [cheR] -> AL518_14755 [mcp]/AL518_16745 [tap] (methylation, inhibition)
  Maltose -> AL518_03050 [malE]
  D-Ribose -> AL518_04860 [rbsB]
  D-Galactose -> AL518_18110 [mglB]
  Dipeptide -> AL518_05520 [dppA]
  AL518_05520 [dppA] -> AL518_16745 [tap]
  AL518_16745 [tap] -> the complex of AL518_16755 [cheW] + AL518_16760 [cheA]

Genes
  AL518_16740: protein-glutamate O-methyltransferase CheR [K00575; EC 2.1.1.80]
  motA (AL518_16770): chemotaxis protein MotA [K02556]
  AL518_14755: methyl-accepting chemotaxis protein [K03406]
  AL518_16760: chemotaxis protein CheA [K03407; EC 2.7.13.3]
  AL518_16755: chemotaxis protein CheW [K03408]
  AL518_16735: chemotaxis response regulator protein-glutamate methylesterase [K03412; EC 3.1.1.61, 3.5.1.44]
  AL518_16745: HAMP domain-containing protein [K05877]
  AL518_03050: maltose/maltodextrin ABC transporter substrate-binding protein MalE [K10108]
  AL518_04860: ribose ABC transporter substrate-binding protein RbsB [K10439]
  AL518_18110: galactose/glucose ABC transporter substrate-binding protein MglB [K10540]
  AL518_05520: ABC transporter substrate-binding protein [K12368]
